A KEGG organism pathway
Organism: Achromobacter insolitus (Prokaryotes > Bacteria > Betaproteobacteria > Achromobacter)
The steps and any description are KEGG's general ones. This genome's genes are matched to them by orthology.

## Reaction sequence 1 (genes listed for only part of it)
1. Sulfate <=> Adenylyl sulfate. ATP + Sulfate <=> Diphosphate + Adenylyl sulfate (R00529, EC 2.7.7.4). Catalysed by sulfate adenylyltransferase subunit 1: BUW96_17640; sulfate adenylyltransferase subunit 2: BUW96_17645.
2. Adenylyl sulfate => 3'-Phosphoadenylyl sulfate. Reaction R00509. No gene is listed for this step.
3. 3'-Phosphoadenylyl sulfate => Sulfite. Thioredoxin + 3'-Phosphoadenylyl sulfate <=> Thioredoxin disulfide + Sulfite + Adenosine 3',5'-bisphosphate (R02021, EC 1.8.4.8). Catalysed by phosphoadenosine phosphosulfate reductase: BUW96_17650.
4. Sulfite <=> Hydrogen sulfide. Hydrogen sulfide + 3 NADP+ + 3 H2O <=> Sulfite + 3 NADPH + 3 H+ (R00858, EC 1.8.1.2). Catalysed by sulfite reductase (NADPH) flavoprotein alpha-component: BUW96_10195; sulfite reductase (NADPH) hemoprotein beta-component: BUW96_28220.

## Reaction sequence 2 (genes listed for only part of it)
1. S,S-Dimethyl-beta-propiothetin => 3-(Methylthio)propanoate. Reaction R10333. No gene is listed for this step.
2. 3-(Methylthio)propanoate => 3-(Methylthio)propanoyl-CoA. ATP + 3-(Methylthio)propanoate + CoA <=> AMP + Diphosphate + 3-(Methylthio)propanoyl-CoA (R10820, EC 6.2.1.44). Catalysed by 3-(methylthio)propionyl---CoA ligase: BUW96_14800, BUW96_02205.
3. 3-(Methylthio)propanoyl-CoA => 3-(Methylthio)acryloyl-CoA. 3-(Methylthio)propanoyl-CoA + Acceptor <=> 3-(Methylthio)acryloyl-CoA + Reduced acceptor (R11130, EC 1.3.99.41). Catalysed by 3-(methylsulfanyl)propanoyl-CoA dehydrogenase: BUW96_02200, BUW96_17680.
4. 3-(Methylthio)acryloyl-CoA => Methanethiol + Acetaldehyde. Reaction R10936. No gene is listed for this step.

## Further reactions
* L-Serine => O-Acetyl-L-serine. L-Serine + Acetyl-CoA <=> O-Acetyl-L-serine + CoA (R00586, EC 2.3.1.30). Catalysed by serine O-acetyltransferase: BUW96_11590.
* Sulfite => Sulfate. Sulfite + H2O + 2 Ferricytochrome c <=> Sulfate + 2 Ferrocytochrome c + 2 H+ (R00528, EC 1.8.2.1). Catalysed by sulfite dehydrogenase (cytochrome) subunit A: BUW96_27210.
* Sulfite => Sulfate. Sulfite + Oxygen + H2O <=> Sulfate + Hydrogen peroxide (R00533, EC 1.8.3.1). Catalysed by sulfite oxidase: BUW96_05695.
* Hydrogen sulfide => Polysulfide. n Hydrogen sulfide + n Quinone <=> Polysulfide + n Hydroquinone (R10152, EC 1.8.5.4). Catalysed by sulfide:quinone oxidoreductase: BUW96_10300, BUW96_24245.
* Thiosulfate => Sulfite. Thiosulfate + Cyanide ion <=> Sulfite + Thiocyanate (R01931, EC 2.8.1.1). Catalysed by thiosulfate/3-mercaptopyruvate sulfurtransferase: BUW96_17305.
* Tetrathionate => Thiosulfate. Tetrathionate + 2 e- <=> 2 Thiosulfate (R10150). Catalysed by tetrathionate reductase subunit A: BUW96_02495; tetrathionate reductase subunit B: BUW96_02485; tetrathionate reductase subunit C: BUW96_02490.
* L-Homoserine => O-Succinyl-L-homoserine. Succinyl-CoA + L-Homoserine <=> CoA + O-Succinyl-L-homoserine (R01777, EC 2.3.1.46). Catalysed by homoserine O-acetyltransferase/O-succinyltransferase: BUW96_28040.
* Alkanesulfonate => Sulfite. Alkanesulfonate + Reduced FMN + Oxygen <=> Aldehyde + FMN + Sulfite + H2O (R07210, EC 1.14.14.5). Catalysed by FMN reductase: BUW96_08340, BUW96_27280.
* Methanesulfonic acid => Sulfite. Methanesulfonic acid + Reduced FMN + Oxygen <=> FMN + Sulfite + H2O + Formaldehyde (R10206, EC 1.14.14.34, 1.14.14.5). Catalysed by FMN reductase: BUW96_08340, BUW96_27280.

## Other genes on the map
* BUW96_17670: sulfate transporter subunit [K23163]
* BUW96_17665: sulfate ABC transporter permease subunit CysT [K02046]
* BUW96_17660: sulfate ABC transporter permease subunit CysW [K02047]
* BUW96_17655: sulfate ABC transporter ATP-binding protein [K02045; EC 7.3.2.3]
* BUW96_04520: taurine ABC transporter substrate-binding protein [K15551]
* BUW96_26255: taurine ABC transporter substrate-binding protein [K15551]
* BUW96_04510: taurine ABC transporter permease [K15552]
* BUW96_26260: ABC transporter permease [K15552]
* BUW96_08315: ABC transporter substrate-binding protein [K15553]
* BUW96_09030: nitrate ABC transporter substrate-binding protein [K15553]
* BUW96_26060: ABC transporter substrate-binding protein [K15553]
* BUW96_01960: ABC transporter substrate-binding protein [K15553]
* BUW96_13810: ABC transporter substrate-binding protein [K15553]
* BUW96_25755: nitrate ABC transporter substrate-binding protein [K15553]
* BUW96_01965: sulfonate ABC transporter permease [K15554]
* BUW96_09035: sulfonate ABC transporter [K15554]
* BUW96_09040: taurine ABC transporter permease [K15554]
* BUW96_27285: hypothetical protein [K15554]
* BUW96_08325: ABC transporter permease [K15554]
* BUW96_25765: ABC transporter permease [K15554]
* BUW96_13800: ABC transporter permease [K15554]
* BUW96_26050: ABC transporter permease [K15554]
* BUW96_09045: sulfonate ABC transporter ATP-binding protein [K15555; EC 7.6.2.14]
* BUW96_27290: sulfonate ABC transporter ATP-binding protein [K15555; EC 7.6.2.14]
* BUW96_25760: sulfonate ABC transporter ATP-binding protein [K15555; EC 7.6.2.14]
* BUW96_08320: ATP-binding protein [K15555; EC 7.6.2.14]
* BUW96_26055: ABC transporter ATP-binding protein [K15555; EC 7.6.2.14]
* BUW96_01970: ABC transporter [K15555; EC 7.6.2.14]
* BUW96_13805: mannosyltransferase [K15555; EC 7.6.2.14]

## Compounds on the reference map, across all species
Acetate; Succinate; 3'-Phosphoadenylyl sulfate; Adenosine 3',5'-bisphosphate; Sulfate; L-Serine; Acetaldehyde; Sulfur; Sulfite; L-Cysteine; L-Homocysteine; Adenylyl sulfate; Taurine; L-Homoserine; Hydrogen sulfide; Thiosulfate; Methanethiol; Dimethyl sulfide; O-Acetyl-L-serine; O-Succinyl-L-homoserine; Trithionate; Tetrathionate; 2-(Methylthio)ethanesulfonate; S,S-Dimethyl-beta-propiothetin; 3-(Methylthio)propanoate; Dimethyl sulfone; Dimethyl sulfoxide; Methanesulfonic acid; Alkanesulfonate; S-Sulfanylglutathione; Polysulfide; 3-(Methylthio)propanoyl-CoA; 3-(Methylthio)acryloyl-CoA; Protein-trisulfide

Name of this pathway: Sulfur metabolism - Achromobacter insolitus
KEGG pathway ais00920
Class: Metabolism > Energy metabolism

Sulfur is an essential element for life and the metabolism of organic sulfur compounds plays an important role in the global sulfur cycle. Sulfur occurs in various oxidation states ranging from +6 in sulfate to -2 in sulfide (H2S). Sulfate reduction can occur in both an energy consuming assimilatory pathway and an energy producing dissimilatory pathway. The assimilatory pathway, which is found in a wide range of organisms, produces reduced sulfur compounds for the biosynthesis of S-containing amino acids and does not lead to direct excretion of sulfide. In the dissimilatory pathway, which is restricted to obligatory anaerobic bacterial and archaeal lineages, sulfate (or sulfur) is the terminal electron acceptor of the respiratory chain producing large quantities of inorganic sulfide. Both pathways start from the activation of sulfate by reaction with ATP to form adenylyl sulfate (APS). In the assimilatory pathway APS is converted to 3'-phosphoadenylyl sulfate (PAPS) and then reduced to sulfite, and sulfite is further reduced to sulfide by the assimilatory sulfite reductase. In the dissimilatory pathway APS is directly reduced to sulfite, and sulfite is further reduced to sulfide by the dissimilatory sulfite reductase. The capacity for oxidation of sulfur is quite widespread among bacteria and archaea, comprising phototrophs and chemolithoautotrophs. The SOX (sulfur-oxidation) system is a well-known sulfur oxidation pathway and is found in both photosynthetic and non-photosynthetic sulfur-oxidizing bacteria. Green sulfur bacteria and purple sulfur bacteria carry out anoxygenic photosynthesis with reduced sulfur compounds such as sulfide and elemental sulfur, as well as thiosulfate (in some species with the SOX system), as the electron donor for photoautotrophic growth. In some chemolithoautotrophic sulfur oxidizers (such as Thiobacillus denitrificans), it has been suggested that dissimilatory sulfur reduction enzymes operate in the reverse direction, forming a sulfur oxidation pathway from sulfite to APS and then to sulfate.

## Related pathways
* Glycine, serine and threonine metabolism; Cysteine and methionine metabolism; Methane metabolism
